Phenylalanine, tyrosine and tryptophan biosynthesis - Vreelandella aquamarina Althf1
KEGG pathway haxi00400
Organism: Vreelandella aquamarina Althf1 (Prokaryotes > Bacteria > other Gammaproteobacteria > Vreelandella)
Genes are placed on KEGG's reference pathway by orthology. The organism may not use every step.
Class: Metabolism > Amino acid metabolism

## Shikimate pathway, phosphoenolpyruvate + erythrose-4P => chorismate (module M00022, complete in this genome)
1. Phosphoenolpyruvate + D-Erythrose 4-phosphate => 2-Dehydro-3-deoxy-D-arabino-heptonate 7-phosphate. Phosphoenolpyruvate + D-Erythrose 4-phosphate + H2O <=> 2-Dehydro-3-deoxy-D-arabino-heptonate 7-phosphate + Orthophosphate (R01826, EC 2.5.1.54). Catalysed by 3-deoxy-7-phosphoheptulonate synthase: aroF-2 (HAALTHF_01100n), HAALTHF_33530n.
2. 2-Dehydro-3-deoxy-D-arabino-heptonate 7-phosphate => 3-Dehydroquinate. 2-Dehydro-3-deoxy-D-arabino-heptonate 7-phosphate <=> 3-Dehydroquinate + Orthophosphate (R03083, EC 4.2.3.4). Catalysed by 3-dehydroquinate synthase: aroB (HAALTHF_54070n).
3. 3-Dehydroquinate <=> 3-Dehydroshikimate. 3-Dehydroquinate <=> 3-Dehydroshikimate + H2O (R03084, EC 4.2.1.10). Catalysed by 3-dehydroquinate dehydratase II: aroQ (HAALTHF_11200n).
4. 3-Dehydroshikimate <=> Shikimate. Shikimate + NADP+ <=> 3-Dehydroshikimate + NADPH + H+ (R02413, EC 1.1.1.25). Catalysed by shikimate dehydrogenase: HAALTHF_00160n, HAALTHF_00170n.
5. Shikimate => Shikimate 3-phosphate. ATP + Shikimate <=> ADP + Shikimate 3-phosphate (R02412, EC 2.7.1.71). Catalysed by shikimate kinase: HAALTHF_54080n.
6. Shikimate 3-phosphate <=> 5-O-(1-Carboxyvinyl)-3-phosphoshikimate. Phosphoenolpyruvate + Shikimate 3-phosphate <=> Orthophosphate + 5-O-(1-Carboxyvinyl)-3-phosphoshikimate (R03460, EC 2.5.1.19). Catalysed by cyclohexadieny/prephenate dehydrogenase / 3-phosphoshikimate 1-carboxyvinyltransferase: HAALTHF_39130n.
7. 5-O-(1-Carboxyvinyl)-3-phosphoshikimate => Chorismate. 5-O-(1-Carboxyvinyl)-3-phosphoshikimate <=> Chorismate + Orthophosphate (R01714, EC 4.2.3.5). Catalysed by chorismate synthase: HAALTHF_46670n.

## Tryptophan biosynthesis, chorismate => tryptophan (module M00023, complete in this genome)
1. Chorismate => Anthranilate. Chorismate + Ammonia <=> Anthranilate + Pyruvate + H2O (R00985, EC 4.1.3.27). Catalysed by anthranilate synthase component I: HAALTHF_33910n; anthranilate synthase component II: HAALTHF_45730n, HAALTHF_33900n. Alternatively: Chorismate + L-Glutamine <=> Anthranilate + Pyruvate + L-Glutamate (R00986, EC 4.1.3.27). Catalysed by anthranilate synthase component I: HAALTHF_33910n; anthranilate synthase component II: HAALTHF_45730n, HAALTHF_33900n.
2. Anthranilate <=> N-(5-Phospho-D-ribosyl)anthranilate. N-(5-Phospho-D-ribosyl)anthranilate + Diphosphate <=> Anthranilate + 5-Phospho-alpha-D-ribose 1-diphosphate (R01073, EC 2.4.2.18). Catalysed by anthranilate phosphoribosyltransferase: trpD (HAALTHF_45720n).
3. N-(5-Phospho-D-ribosyl)anthranilate <=> 1-(2-Carboxyphenylamino)-1-deoxy-D-ribulose 5-phosphate (R03509, EC 5.3.1.24). Catalysed by phosphoribosylanthranilate isomerase: HAALTHF_34440n, HAALTHF_34450n.
4. 1-(2-Carboxyphenylamino)-1-deoxy-D-ribulose 5-phosphate <=> Indoleglycerol phosphate. 1-(2-Carboxyphenylamino)-1-deoxy-D-ribulose 5-phosphate <=> Indoleglycerol phosphate + CO2 + H2O (R03508, EC 4.1.1.48). Catalysed by indole-3-glycerol phosphate synthase: HAALTHF_45700n.
5. Indoleglycerol phosphate <=> L-Tryptophan. L-Serine + Indoleglycerol phosphate <=> L-Tryptophan + D-Glyceraldehyde 3-phosphate + H2O (R02722, EC 4.2.1.20). Catalysed by tryptophan synthase alpha chain: HAALTHF_26000n, HAALTHF_34480n, HAALTHF_34490n; tryptophan synthase beta chain: trpB (HAALTHF_25990n), HAALTHF_34460n, HAALTHF_34470n.

## Tyrosine biosynthesis, chorismate => arogenate => tyrosine (module M00040, partly present)
1. Chorismate <=> Prephenate (R01715, EC 5.4.99.5). Catalysed by chorismate mutase / prephenate dehydratase: pheA (HAALTHF_39150n).
2. Prephenate => L-Arogenate. Reaction R01731. No gene is listed for this step.
3. L-Arogenate => L-Tyrosine. L-Arogenate + NAD+ <=> L-Tyrosine + CO2 + NADH + H+ (R00732, EC 1.3.1.43). Catalysed by cyclohexadieny/prephenate dehydrogenase / 3-phosphoshikimate 1-carboxyvinyltransferase: HAALTHF_39130n.

## Further reactions
  Prephenate => Phenylpyruvate. Prephenate <=> Phenylpyruvate + H2O + CO2 (R01373, EC 4.2.1.51). Catalysed by chorismate mutase / prephenate dehydratase: pheA.
  Phenylpyruvate <=> L-Phenylalanine. L-Phenylalanine + 2-Oxoglutarate <=> Phenylpyruvate + L-Glutamate (R00694, EC 2.6.1.9). Catalysed by histidinol-phosphate aminotransferase: HAALTHF_54840n, hisC (HAALTHF_17980n).
  Prephenate <=> 3-(4-Hydroxyphenyl)pyruvate. Prephenate + NAD+ <=> 3-(4-Hydroxyphenyl)pyruvate + CO2 + NADH + H+ (R01728, EC 1.3.1.12). Catalysed by cyclohexadieny/prephenate dehydrogenase / 3-phosphoshikimate 1-carboxyvinyltransferase: HAALTHF_39130n.
  3-(4-Hydroxyphenyl)pyruvate <=> L-Tyrosine. L-Tyrosine + 2-Oxoglutarate <=> 3-(4-Hydroxyphenyl)pyruvate + L-Glutamate (R00734, EC 2.6.1.9). Catalysed by histidinol-phosphate aminotransferase: HAALTHF_54840n, hisC.
  L-Arogenate => L-Phenylalanine. L-Arogenate <=> L-Phenylalanine + H2O + CO2 (R00691, EC 4.2.1.51). Catalysed by chorismate mutase / prephenate dehydratase: pheA.
  Indoleglycerol phosphate <=> Indole. Indoleglycerol phosphate <=> Indole + D-Glyceraldehyde 3-phosphate (R02340, EC 4.2.1.20). Catalysed by tryptophan synthase alpha chain: HAALTHF_26000n, HAALTHF_34480n, HAALTHF_34490n; tryptophan synthase beta chain: trpB, HAALTHF_34460n, HAALTHF_34470n.
  Indole => L-Tryptophan. L-Serine + Indole <=> L-Tryptophan + H2O (R00674, EC 4.2.1.20). Catalysed by tryptophan synthase alpha chain: HAALTHF_26000n, HAALTHF_34480n, HAALTHF_34490n; tryptophan synthase beta chain: trpB, HAALTHF_34460n, HAALTHF_34470n.

## Modules complete in this genome
  Shikimate pathway, phosphoenolpyruvate + erythrose-4P => chorismate (M00022)
  Tryptophan biosynthesis, chorismate => tryptophan (M00023)
